MapMan bin: External stimuli response > pathogen > pattern-triggered immunity (PTI) network > fungal elicitor response > CERK1-LYK5 chitin receptor complex
Species: Hordeum vulgare
Database: MapMan bin assignment (PLAZA 5.0)
Identifier: 26.9.1.2.1
Parent bin: External stimuli response > pathogen > pattern-triggered immunity (PTI) network > fungal elicitor response
Child terms with annotated genes: External stimuli response > pathogen > pattern-triggered immunity (PTI) network > fungal elicitor response > CERK1-LYK5 chitin receptor complex > component CERK1 (2)

External stimuli response > pathogen > pattern-triggered immunity (PTI) network > fungal elicitor response > CERK1-LYK5 chitin receptor complex > component CERK1 (2):
- Horvu_MOREX_7H01G335500
- Horvu_MOREX_6H01G607100
